Peptidyl-diphthamide biosynthesis in Methanothrix soehngenii GP6

Class: Protein modification. Proteins placed by automatic annotation (unreviewed entries).

Member: diphthine synthase (EC 2.1.1.98). Genes: dphB (MCON_1449, F4BSZ6)
  2-[(3S)-amino-3-carboxypropyl]-L-histidyl-[translation elongation factor 2] + 3 S-adenosyl-L-methionine = diphthine-[translation elongation factor 2] + 3 S-adenosyl-L-homocysteine + 3 H(+) [RHEA:36415]
Member: 2-(3-amino-3-carboxypropyl)histidine synthase (EC 2.5.1.108). Genes: MCON_3424 (F4BVP7)
  L-histidyl-[translation elongation factor 2] + S-adenosyl-L-methionine = 2-[(3S)-amino-3-carboxypropyl]-L-histidyl-[translation elongation factor 2] + S-methyl-5'-thioadenosine + H(+) [RHEA:36783]
